Glycine and Serine Metabolism in Facklamia sourekii ATCC 700629
Subsystem of EMBL GEMs Facklamia sourekii ATCC 700629, a genome-scale metabolic model of Facklamia sourekii ATCC 700629. It holds 6 reactions and 7 genes.
The model file names no subsystems; reactions are grouped by the subsystem or pathway that their identifiers have in BiGG, VMH, KEGG or MetaCyc, so a group may be only a fragment of its pathway.

reaction | equation | compartment | EC | gene rule | PMID
Glycerate kinase | ATP + (R)-Glycerate => D-Glycerate 2-phosphate + ADP + H+ | cytosol | 2.7.1.31 | - | -
Phosphoglycerate dehydrogenase | 3-Phospho-D-glycerate + NAD+ => 3-Phosphohydroxypyruvate + H+ + NADH | cytosol | 1.1.1.95 | WP_028118131.1 or WP_028119196.1 or WP_084543862.1 | -
Phosphoserine transaminase | 3-Phosphohydroxypyruvate + L-Glutamate => 2-Oxoglutarate + O-Phospho-L-serine | cytosol | 2.6.1.52 | WP_028118409.1 | -
Phosphoserine phosphatase (L-serine) | H2O + O-Phospho-L-serine => Phosphate + L-Serine | cytosol | 3.1.3.3 | WP_028119039.1 | -
Glycine hydroxymethyltransferase, reversible | L-Serine + 5,6,7,8-Tetrahydrofolate <=> Glycine + H2O + 5,10-Methylenetetrahydrofolate | cytosol | 2.1.2.1 | WP_028118156.1 | -
L-threonine dehydrogenase | NAD+ + L-Threonine => L-2-Amino-3-oxobutanoate + H+ + NADH | cytosol | 1.1.1.103 | WP_028118912.1 | -